Hormone signaling, transport, and metabolism

Organism: Brassica rapa
Source: Plant Reactome R-BRA-2744341

Inferred computationally, by protein orthology, from the curated rice pathway; names of forms and residue numbers follow that pathway's proteins.

Parent pathway: Metabolism and regulation
Sub-pathways:
- Strigolactone biosynthesis (followed by: Strigolactone signaling)
- Strigolactone signaling
- IAA biosynthesis I
- IAA biosynthesis II
- Brassinosteroid biosynthesis II
- Cytokinins 7-N-glucoside biosynthesis
- Cytokinins 9-N-glucoside biosynthesis
- Cytokinins-O-glucoside biosynthesis
- Jasmonic acid biosynthesis
- Jasmonic acid signaling
- GA12 biosynthesis
- Gibberellin biosynthesis I (non C-3, non C-13 hydroxylation)
- Gibberellin biosynthesis II (early C-3 hydroxylation)
- Gibberellin biosynthesis III (early C-13 hydroxylation)
- ABA biosynthesis and mediated signaling
- Abscisic acid homeostasis
- Ethylene biosynthesis and signaling
- Brassinosteroid signaling
- Gibberellin signaling
- Salicylic acid signaling
- Auxin signalling
- Auxin transport

Members (sub-pathways included) (389): A01g510900.1_BraROA, A01p001000.1_BraROA, A01p001440.1_BraROA, A01p002270.1_BraROA, A01p003420.1_BraROA, A01p004760.1_BraROA, A01p005680.1_BraROA, A01p006070.1_BraROA, A01p006680.1_BraROA, A01p006900.1_BraROA, A01p008320.1_BraROA, A01p009330.1_BraROA, A01p009500.1_BraROA, A01p009700.1_BraROA, A01p009740.1_BraROA, A01p010040.1_BraROA, A01p010430.1_BraROA, A01p010550.1_BraROA, A01p010810.1_BraROA, A01p010860.1_BraROA, A01p011390.1_BraROA, A01p012330.1_BraROA, A01p016440.1_BraROA, A01p016770.1_BraROA, A01p017010.1_BraROA, A01p018390.1_BraROA, A01p018750.1_BraROA, A01p018900.1_BraROA, A01p022830.1_BraROA, A01p027270.1_BraROA, A01p028960.1_BraROA, A01p028970.1_BraROA, A01p030200.1_BraROA, A01p035550.1_BraROA, A01p042980.1_BraROA, A01p046270.1_BraROA, A01p048480.1_BraROA, A01p049260.1_BraROA, A01p049650.1_BraROA, A01p051890.1_BraROA, A01p053860.1_BraROA, A01p055350.1_BraROA, A01p057640.1_BraROA, A01p057720.1_BraROA, A01p057770.1_BraROA, A02g509130.1_BraROA, A02p000290.1_BraROA, A02p002500.1_BraROA, A02p004000.1_BraROA, A02p004470.1_BraROA, A02p007070.1_BraROA, A02p010290.1_BraROA, A02p010460.1_BraROA, A02p010970.1_BraROA, A02p012520.1_BraROA, A02p013950.1_BraROA, A02p014420.1_BraROA, A02p018860.1_BraROA, A02p024180.1_BraROA, A02p025830.1_BraROA, A02p026720.1_BraROA, A02p027590.1_BraROA, A02p028080.1_BraROA, A02p029030.1_BraROA, A02p030410.1_BraROA, A02p030630.1_BraROA, A02p031570.1_BraROA, A02p034110.1_BraROA, A02p041740.1_BraROA, A02p045890.1_BraROA, A02p046790.1_BraROA, A02p046870.1_BraROA, A02p046900.1_BraROA, A02p049110.1_BraROA, A02p049340.1_BraROA, A02p049730.1_BraROA, A02p051810.1_BraROA, A02p054290.1_BraROA, A02p055110.1_BraROA, A02p056750.1_BraROA, A02p057460.1_BraROA, A02p059910.1_BraROA, A02p060500.1_BraROA, A03g505180.1_BraROA, A03g505450.1_BraROA, A03p000300.1_BraROA, A03p002500.1_BraROA, A03p003640.1_BraROA, A03p004690.1_BraROA, A03p007780.1_BraROA, A03p008090.1_BraROA, A03p010620.1_BraROA, A03p012090.1_BraROA, A03p013520.1_BraROA, A03p014060.1_BraROA, A03p015430.1_BraROA, A03p019240.1_BraROA, A03p023060.1_BraROA, A03p023270.1_BraROA, A03p024400.1_BraROA, A03p026550.1_BraROA, A03p028200.1_BraROA, A03p028380.1_BraROA, A03p028920.1_BraROA, A03p029370.1_BraROA, A03p032110.1_BraROA, A03p032160.1_BraROA, A03p034780.1_BraROA, A03p039660.1_BraROA, A03p040630.1_BraROA, A03p042190.1_BraROA, A03p042730.1_BraROA, A03p047860.1_BraROA, A03p049090.1_BraROA, A03p050820.1_BraROA, A03p051160.1_BraROA, A03p051260.1_BraROA, A03p052260.1_BraROA, A03p054490.1_BraROA, A03p055060.1_BraROA, A03p056350.1_BraROA, A03p059300.1_BraROA, A03p061190.1_BraROA, A03p061530.1_BraROA, A03p063280.1_BraROA, A03p064420.1_BraROA, A03p065840.1_BraROA, A03p068170.1_BraROA, A03p070730.1_BraROA, A03p072270.1_BraROA, A04g506940.1_BraROA, A04p000440.1_BraROA, A04p000490.1_BraROA, A04p003190.1_BraROA, A04p007720.1_BraROA, A04p008730.1_BraROA, A04p014030.1_BraROA, A04p015440.1_BraROA, A04p022260.1_BraROA, A04p022880.1_BraROA, A04p024380.1_BraROA, A04p025980.1_BraROA, A04p026050.1_BraROA, A04p029120.1_BraROA, A04p029170.1_BraROA, A04p031670.1_BraROA, A04p034800.1_BraROA, A04p035970.1_BraROA, A04p035980.1_BraROA, A04p037630.1_BraROA, A04p038080.1_BraROA, A04p039630.1_BraROA, A04p040450.1_BraROA, A05g510330.1_BraROA, A05p002420.1_BraROA, A05p002550.1_BraROA, A05p004330.1_BraROA, A05p006290.1_BraROA, A05p007600.1_BraROA, A05p007800.1_BraROA, A05p013400.1_BraROA, A05p013950.1_BraROA, A05p015130.1_BraROA, A05p016790.1_BraROA, A05p017640.1_BraROA, A05p018240.1_BraROA, A05p021040.1_BraROA, A05p022680.1_BraROA, A05p022750.1_BraROA, A05p022950.1_BraROA, A05p031370.1_BraROA, A05p034570.1_BraROA, A05p034950.1_BraROA, A05p038880.1_BraROA, A05p041960.1_BraROA, A05p042540.1_BraROA, A05p042780.1_BraROA, A05p045510.1_BraROA, A05p047150.1_BraROA, A05p048140.1_BraROA, A05p052480.1_BraROA, A05p052910.1_BraROA, A06g508980.1_BraROA, A06p002390.1_BraROA, A06p002640.1_BraROA, A06p002720.1_BraROA, A06p002790.1_BraROA, A06p006260.1_BraROA, A06p008270.1_BraROA, A06p010400.1_BraROA, A06p010790.1_BraROA, A06p010970.1_BraROA, A06p011210.1_BraROA, A06p013200.1_BraROA, A06p013830.1_BraROA, A06p014940.1_BraROA, A06p015090.1_BraROA, A06p016390.1_BraROA, A06p016700.1_BraROA, A06p016870.1_BraROA, A06p017600.1_BraROA, A06p018790.1_BraROA, A06p020000.1_BraROA, A06p020060.1_BraROA, A06p021950.1_BraROA, A06p025670.1_BraROA, A06p026190.1_BraROA, A06p032050.1_BraROA, A06p035420.1_BraROA, A06p036310.1_BraROA, A06p037040.1_BraROA, A06p039560.1_BraROA, A06p040070.1_BraROA, A06p040540.1_BraROA, A06p041750.1_BraROA, A06p042840.1_BraROA, A06p044140.1_BraROA, A06p044280.1_BraROA, A06p045040.1_BraROA, A06p045600.1_BraROA, A06p046050.1_BraROA, A06p048130.1_BraROA, A06p052350.1_BraROA, A06p052360.1_BraROA, A06p052420.1_BraROA, A06p054630.1_BraROA, A06p054800.1_BraROA, A06p055640.1_BraROA, A06p058100.1_BraROA, A07p000500.1_BraROA, A07p000520.1_BraROA, A07p004710.1_BraROA, A07p013710.1_BraROA, A07p019270.1_BraROA, A07p021650.1_BraROA, A07p022610.1_BraROA, A07p024640.1_BraROA, A07p025640.1_BraROA, A07p028750.1_BraROA, A07p030310.1_BraROA, A07p032570.1_BraROA, A07p032600.1_BraROA, A07p032670.1_BraROA, A07p033120.1_BraROA, A07p033340.1_BraROA, A07p034980.1_BraROA, A07p035440.1_BraROA, A07p035720.1_BraROA, A07p036420.1_BraROA, A07p037720.1_BraROA, A07p038670.1_BraROA, A07p039260.1_BraROA, A07p040160.1_BraROA, A07p041880.1_BraROA, A07p042740.1_BraROA, A07p043480.1_BraROA, A07p044010.1_BraROA, A07p044370.1_BraROA, A07p046010.1_BraROA, A07p046530.1_BraROA, A07p046730.1_BraROA, A07p047490.1_BraROA, A07p047500.1_BraROA, A07p047810.1_BraROA, A07p048020.1_BraROA, A07p048140.1_BraROA, A07p049260.1_BraROA, A07p050930.1_BraROA, A07p051860.1_BraROA, A08g503070.1_BraROA, A08g510210.1_BraROA, A08g510310.1_BraROA, A08p001180.1_BraROA, A08p002780.1_BraROA, A08p002940.1_BraROA, A08p003050.1_BraROA, A08p003150.1_BraROA, A08p003500.1_BraROA, A08p003670.1_BraROA, A08p003850.1_BraROA, A08p015900.1_BraROA, A08p016900.1_BraROA, A08p019370.1_BraROA, A08p020020.1_BraROA, A08p020440.1_BraROA, A08p021860.1_BraROA, A08p025170.1_BraROA, A08p025580.1_BraROA, A08p025740.1_BraROA, A08p027190.1_BraROA, A08p029850.1_BraROA, A08p030860.1_BraROA, A08p031190.1_BraROA, A08p032630.1_BraROA, A08p035070.1_BraROA, A08p036710.1_BraROA, A08p036930.1_BraROA, A08p038220.1_BraROA, A08p038420.1_BraROA, A08p038520.1_BraROA, A08p039360.1_BraROA, A08p041250.1_BraROA, A08p043870.1_BraROA, A08p045720.1_BraROA, A08p045780.1_BraROA, A08p045870.1_BraROA, A09g500220.1_BraROA, A09g515710.1_BraROA, A09g516440.1_BraROA, A09g517460.1_BraROA, A09g518270.1_BraROA, A09g518570.1_BraROA, A09g518840.1_BraROA, A09p002510.1_BraROA, A09p004190.1_BraROA, A09p005240.1_BraROA, A09p006540.1_BraROA, A09p008170.1_BraROA, A09p008900.1_BraROA, A09p009960.1_BraROA, A09p010110.1_BraROA, A09p011280.1_BraROA, A09p012140.1_BraROA, A09p012400.1_BraROA, A09p012550.1_BraROA, A09p013410.1_BraROA, A09p014310.1_BraROA, A09p014350.1_BraROA, A09p015120.1_BraROA, A09p015970.1_BraROA, A09p017740.1_BraROA, A09p018430.1_BraROA, A09p024210.1_BraROA, A09p026040.1_BraROA, A09p027800.1_BraROA, A09p028000.1_BraROA, A09p028030.1_BraROA, A09p033100.1_BraROA, A09p044450.1_BraROA, A09p046980.1_BraROA, A09p050540.1_BraROA, A09p053290.1_BraROA, A09p058700.1_BraROA, A09p061000.1_BraROA, A09p061460.1_BraROA, A09p064220.1_BraROA, A09p064620.1_BraROA, A09p066910.1_BraROA, A09p068170.1_BraROA, A09p068210.1_BraROA, A09p072610.1_BraROA, A09p072800.1_BraROA, A09p073040.1_BraROA, A09p073860.1_BraROA, A09p074080.1_BraROA, A09p075880.1_BraROA, A09p076690.1_BraROA, A09p078040.1_BraROA, A09p079010.1_BraROA, A09p079970.1_BraROA, A09p080060.1_BraROA, A09p080520.1_BraROA, A09p080690.1_BraROA, A09p081950.1_BraROA, A09p082180.1_BraROA, A10g505860.1_BraROA, A10g506760.1_BraROA, A10p000510.1_BraROA, A10p002920.1_BraROA, A10p002970.1_BraROA, A10p003270.1_BraROA, A10p003310.1_BraROA, A10p003940.1_BraROA, A10p004090.1_BraROA, A10p006600.1_BraROA, A10p006840.1_BraROA, A10p011240.1_BraROA, A10p016440.1_BraROA, A10p017000.1_BraROA, A10p018020.1_BraROA, A10p020430.1_BraROA, A10p020920.1_BraROA, A10p022510.1_BraROA, A10p025520.1_BraROA, A10p025660.1_BraROA, A10p025730.1_BraROA, A10p029220.1_BraROA, A10p030560.1_BraROA, A10p033390.1_BraROA